Nucleotide Salvage Pathway in Thermaerobacter subterraneus DSM 13965
Subsystem of EMBL GEMs Thermaerobacter subterraneus DSM 13965, a genome-scale metabolic model of Thermaerobacter subterraneus DSM 13965. It holds 93 reactions and 44 genes.
The model file names no subsystems; reactions are grouped by the subsystem or pathway that their identifiers have in BiGG, VMH, KEGG or MetaCyc, so a group may be only a fragment of its pathway.

reaction | equation | compartment | EC | gene rule | PMID
ADK1: Adenylate kinase | AMP + ATP ⇌ 2 ADP | cytosol | 2.7.4.3 | WP_006902857.1 | -
ADK3: Adentylate kinase (GTP) | AMP + GTP ⇌ ADP + GDP | cytosol | 2.7.4.4 | WP_006902857.1 or WP_006905036.1 | -
ATPHs: ATP amine hydrolysis (spontaneous) | ATP + H+ + H2O → ITP + Ammonium | cytosol | 3.5.4.18 | none (spontaneous) | -
ADK4: Adentylate kinase (ITP) | AMP + ITP ⇌ ADP + IDP | cytosol | - | WP_006902857.1 | -
NTP10: Nucleoside-triphosphatase (ITP) | H2O + ITP → H+ + IDP + Phosphate | cytosol | 3.6.1.5 | WP_006903252.1 or WP_006903775.1 | -
NTPP9: Nucleoside triphosphate pyrophosphorylase (itp) | H2O + ITP → H+ + IMP + Diphosphate | cytosol | 3.6.1.8 | WP_006902697.1 | -
NTD11: 5'-nucleotidase (IMP) | H2O + IMP → Inosine + Phosphate | cytosol | 3.1.3.5 | WP_006904858.1 | -
INSH: Inosine hydrolase | H2O + Inosine → Hypoxanthine + D-Ribose | cytosol | 3.2.2.8 | WP_006904608.1 | -
HXAND: Hypoxanthine dehydrogenase | H2O + Hypoxanthine + NAD+ → H+ + NADH + Xanthine | cytosol | 1.17.1.4 | WP_006903572.1 | -
XAND: Xanthine dehydrogenase | H2O + NAD+ + Xanthine → H+ + NADH + Urate | cytosol | 1.17.1.4 | WP_006903572.1 | -
XPPT: Xanthine phosphoribosyltransferase | 5-Phospho-alpha-D-ribose 1-diphosphate + Xanthine → Diphosphate + Xanthosine 5'-phosphate | cytosol | 2.4.2.8 | WP_006902708.1 or WP_006904220.1 | -
NTD10: 5'-nucleotidase (XMP) | H2O + Xanthosine 5'-phosphate → Phosphate + Xanthosine | cytosol | 3.1.3.5 | WP_006904858.1 | -
XTSNH: Xanthosine hydrolase | H2O + Xanthosine → D-Ribose + Xanthine | cytosol | 3.2.2.1 | WP_006904608.1 | -
HXPRT: Hypoxanthine phosphoribosyltransferase (Hypoxanthine) | Hypoxanthine + 5-Phospho-alpha-D-ribose 1-diphosphate → IMP + Diphosphate | cytosol | 2.4.2.8 | WP_006904220.1 or WP_006904515.1 | -
CSND: Cytosine deaminase | Cytosine + H+ + H2O → Ammonium + Uracil | cytosol | 3.5.4.1 | WP_006902729.1 or WP_006903641.1 | -
DURIPP: Deoxyuridine phosphorylase | Deoxyuridine + Phosphate ⇌ 2-Deoxy-D-ribose 1-phosphate + Uracil | cytosol | 2.4.2.4 | WP_006904716.1 | -
PUNP2: Purine-nucleoside phosphorylase (Deoxyadenosine) | Deoxyadenosine + Phosphate ⇌ 2-Deoxy-D-ribose 1-phosphate + Adenine | cytosol | 2.4.2.1 | - | -
TMDPP: Thymidine phosphorylase | Phosphate + Thymidine ⇌ 2-Deoxy-D-ribose 1-phosphate + Thymine | cytosol | 2.4.2.4 | WP_006904716.1 | -
ADD: Adenine deaminase | Adenine + H+ + H2O → Hypoxanthine + Ammonium | cytosol | 3.5.4.2 | WP_006903799.1 | -
ADPT: Adenine phosphoribosyltransferase | Adenine + 5-Phospho-alpha-D-ribose 1-diphosphate → AMP + Diphosphate | cytosol | 2.4.2.8 | WP_006902708.1 or WP_006904760.1 | -
PYNP2r: Pyrimidine-nucleoside phosphorylase (uracil) | Phosphate + Uridine ⇌ Alpha-D-Ribose 1-phosphate + Uracil | cytosol | 2.4.2.3 | WP_006904716.1 | -
UPPRT: Uracil phosphoribosyltransferase | 5-Phospho-alpha-D-ribose 1-diphosphate + Uracil → Diphosphate + UMP | cytosol | 2.4.2.9 | WP_006903910.1 | -
NTD2: 5'-nucleotidase (UMP) | H2O + UMP → Phosphate + Uridine | cytosol | 3.1.3.5 | WP_006904858.1 | -
URIK1: Uridine kinase  ATPUridine | ATP + Uridine → ADP + H+ + UMP | cytosol | 2.7.1.48 | WP_006904703.1 | -
UMPK: UMP kinase | ATP + UMP ⇌ ADP + UDP | cytosol | 2.7.4.4 | WP_006904836.1 or WP_040827823.1 | -
URIK2: Uridine kinase (GTP:Uridine) | GTP + Uridine → GDP + H+ + UMP | cytosol | 2.7.1.48 | WP_006904703.1 | -
CYTK1: Cytidylate kinase (CMP) | ATP + CMP ⇌ ADP + CDP | cytosol | 2.7.4.25 | WP_006904836.1 | -
NDPK3: Nucleoside-diphosphate kinase (ATP:CDP) | ATP + CDP ⇌ ADP + CTP | cytosol | 2.7.4.6 | WP_006902857.1 or WP_006904851.1 | -
NTP5: Nucleoside-triphosphatase (CTP) | CTP + H2O → CDP + H+ + Phosphate | cytosol | 3.6.1.5 | WP_006903252.1 | -
PYK4: Pyruvate kinase(4) | CDP + H+ + Phosphoenolpyruvate → CTP + Pyruvate | cytosol | 2.7.1.40 | WP_006904460.1 | -
NTPP4: Nucleoside triphosphate pyrophosphorylase (ctp) | CTP + H2O → CMP + H+ + Diphosphate | cytosol | 3.6.1.8 | WP_006902697.1 or WP_006904030.1 | -
RNTR3: Ribonucleoside triphosphate reductase  CTP | CTP + Reduced thioredoxin → DCTP + H2O + Oxidized thioredoxin | cytosol | 1.17.4.2 | WP_006903541.1 | -
NDPK7: Nucleoside-diphosphate kinase (ATP:dCDP) | ATP + DCDP ⇌ ADP + DCTP | cytosol | 2.7.4.6 | WP_006902857.1 or WP_006904851.1 | -
NTPP3: Nucleoside triphosphate pyrophosphorylase (dctp) | DCTP + H2O → DCMP + H+ + Diphosphate | cytosol | 3.6.1.65 | WP_006902697.1 or WP_006904030.1 | -
CYTK2: Cytidylate kinase (dCMP) | ATP + DCMP ⇌ ADP + DCDP | cytosol | 2.7.4.25 | WP_006904836.1 | -
NTD3: 5'-nucleotidase (dCMP) | DCMP + H2O → Deoxycytidine + Phosphate | cytosol | 3.1.3.89 | WP_006904858.1 | -
DCYTD: Deoxycytidine deaminase | Deoxycytidine + H+ + H2O → Deoxyuridine + Ammonium | cytosol | 3.5.4.5 | - | -
DURIK1: Deoxyuridine kinase (ATP:Deoxyuridine) | ATP + Deoxyuridine → ADP + DUMP + H+ | cytosol | 2.7.1.21 | WP_006904714.1 | -
NTD1: 5'-nucleotidase (dUMP) | DUMP + H2O → Deoxyuridine + Phosphate | cytosol | 3.1.3.89 | WP_006904858.1 | -
TMDS: Thymidylate synthase | DUMP + 5,10-Methylenetetrahydrofolate → 7,8-Dihydrofolate + DTMP | cytosol | 2.1.1.45 | WP_006903842.1 | -
DTMPK: DTMP kinase | ATP + DTMP ⇌ ADP + DTDP | cytosol | 2.7.4.9 | WP_006902721.1 | -
NDPK4: Nucleoside-diphosphate kinase (ATP:dTDP) | ATP + DTDP ⇌ ADP + DTTP | cytosol | 2.7.4.6 | WP_006902857.1 or WP_006904851.1 | -
NTPP7: Nucleoside triphosphate pyrophosphorylase (dttp) | DTTP + H2O → DTMP + H+ + Diphosphate | cytosol | 3.6.1.19 | WP_006902697.1 or WP_006904030.1 | -
NTD5: 5'-nucleotidase (dTMP) | DTMP + H2O → Phosphate + Thymidine | cytosol | 3.1.3.89 | WP_006904858.1 | -
TMDK1: Thymidine kinase (ATP:thymidine) | ATP + Thymidine → ADP + DTMP + H+ | cytosol | 2.7.1.21 | WP_006904714.1 | -
URIDK2r: Uridylate kinase (dUMP) | ATP + DUMP ⇌ ADP + DUDP | cytosol | 2.7.4.9 | WP_006904836.1 or WP_040827823.1 | -
NDPK6: Nucleoside-diphosphate kinase (ATP:dUDP) | ATP + DUDP ⇌ ADP + DUTP | cytosol | 2.7.4.6 | WP_006902857.1 or WP_006904851.1 | -
DUTPDP: DUTP diphosphatase | DUTP + H2O → DUMP + H+ + Diphosphate | cytosol | 3.6.1.23 | WP_006904030.1 or WP_006904924.1 | -
RNDR3: Ribonucleoside-diphosphate reductase (CDP) | CDP + Reduced thioredoxin → DCDP + H2O + Oxidized thioredoxin | cytosol | 1.17.4.1 | WP_006904711.1 or (WP_006903194.1 and WP_006903195.1) | -
DGUNC: Diguanylate cyclase | 2 GTP → 2 Diphosphate + Cyclic diguanosine monophosphate | cytosol | - | WP_006903048.1 or WP_006903793.1 or WP_006903831.1 or WP_006904080.1 or WP_006904222.1 or WP_040826887.1 | -
GTPHs: GTP amine hydrolysis (spontaneous) | GTP + H+ + H2O → Ammonium + XTP | cytosol | - | none (spontaneous) | -
NTPP11: Nucleoside triphosphate pyrophosphorylase (xtp) | H2O + XTP → H+ + Diphosphate + Xanthosine 5'-phosphate | cytosol | 3.6.1.66 | WP_006902906.1 | -
GUAPRT: Guanine phosphoribosyltransferase | Guanine + 5-Phospho-alpha-D-ribose 1-diphosphate → GMP + Diphosphate | cytosol | 2.4.2.8 | WP_006904220.1 or WP_006904515.1 or WP_006904760.1 | -
GK1: Guanylate kinase (GMP:ATP) | ATP + GMP ⇌ ADP + GDP | cytosol | 2.7.4.8 | WP_006905036.1 | -
NTD9: 5'-nucleotidase (GMP) | GMP + H2O → Guanosine + Phosphate | cytosol | 3.1.3.5 | WP_006904858.1 | -
LDGUNPD: Linear diguanylate phosphodiesterase | H2O + 5-Phosphoguanylyl(3->5)guanosine → 2 GMP + H+ | cytosol | - | - | -
NDPK1: Nucleoside-diphosphate kinase (ATP:GDP) | ATP + GDP ⇌ ADP + GTP | cytosol | 2.7.4.6 | WP_006902857.1 or WP_006904851.1 | -
NDPK2: Nucleoside-diphosphate kinase (ATP:UDP) | ATP + UDP ⇌ ADP + UTP | cytosol | 2.7.4.6 | WP_006902857.1 or WP_006904851.1 | -
NTPP8: Nucleoside triphosphate pyrophosphorylase (utp) | H2O + UTP → H+ + Diphosphate + UMP | cytosol | 3.6.1.8 | WP_006902697.1 | -
RNTR4: Ribonucleoside triphosphate reductase  UTP | Reduced thioredoxin + UTP → DUTP + H2O + Oxidized thioredoxin | cytosol | 1.17.4.2 | WP_006903541.1 | -
NNATr: Nicotinate-nucleotide adenylyltransferase | ATP + H+ + Nicotinate D-ribonucleotide ⇌ Deamino-NAD+ + Diphosphate | cytosol | 2.7.7.18 | WP_006902935.1 or WP_006904450.1 | -
NTD10pp: 5'-nucleotidase (XMP) | H2O + Xanthosine 5'-phosphate → Phosphate + Xanthosine | periplasm | 3.1.3.5 | WP_006903192.1 | -
NTD11pp: 5'-nucleotidase (IMP) | H2O + IMP → Inosine + Phosphate | periplasm | 3.1.3.5 | WP_006903192.1 | -
NTD2pp: 5'-nucleotidase (UMP) | H2O + UMP → Phosphate + Uridine | periplasm | 3.1.3.5 | WP_006903192.1 | -
NTD3pp: 5'-nucleotidase (dCMP) | DCMP + H2O → Deoxycytidine + Phosphate | periplasm | 3.1.3.89 | WP_006903192.1 | -
NTD4: 5'-nucleotidase (CMP) | CMP + H2O → Cytidine + Phosphate | cytosol | 3.1.3.91 | WP_006904858.1 | -
CYTDK1: ATP:cytidine 5'-phosphotransferase | ATP + Cytidine → ADP + CMP + H+ | cytosol | 2.7.1.48 | WP_006904703.1 | -
CYTDK2: Cytidine kinase (GTP) | Cytidine + GTP → CMP + GDP + H+ | cytosol | 2.7.1.48 | WP_006904703.1 | -
NTD4pp: 5'-nucleotidase (CMP) | CMP + H2O → Cytidine + Phosphate | periplasm | 3.1.3.91 | WP_006903192.1 | -
NTD5pp: 5'-nucleotidase (dTMP) | DTMP + H2O → Phosphate + Thymidine | periplasm | 3.1.3.89 | WP_006903192.1 | -
NTD6pp: 5'-nucleotidase (dAMP) | DAMP + H2O → Deoxyadenosine + Phosphate | periplasm | 3.1.3.89 | WP_006903192.1 | -
NTD7: 5'-nucleotidase (AMP) | AMP + H2O → Adenosine + Phosphate | cytosol | 3.1.3.5 | WP_006904858.1 | -
ADNK1: Adenosine kinase | Adenosine + ATP → ADP + AMP + H+ | cytosol | 2.7.1.74 | WP_006902857.1 | -
NTD7pp: 5'-nucleotidase (AMP) | AMP + H2O → Adenosine + Phosphate | periplasm | 3.1.3.5 | WP_006903192.1 | -
NTD8pp: 5'-nucleotidase (dGMP) | DGMP + H2O → Deoxyguanosine + Phosphate | periplasm | 3.1.3.89 | WP_006903192.1 | -
NTP11: Nucleoside-triphosphatase (dITP) | DITP + H2O → DIDP + H+ + Phosphate | cytosol | - | WP_006903775.1 | -
NTP3: Nucleoside-triphosphatase (GTP) | GTP + H2O → GDP + H+ + Phosphate | cytosol | 3.6.5.6 | WP_006903252.1 | -
NTPP2: Nucleoside triphosphate pyrophosphorylase (gtp) | GTP + H2O → GMP + H+ + Diphosphate | cytosol | 3.6.1.8 | WP_006902697.1 or WP_006904755.1 or WP_040827273.1 | -
NTPP6: Nucleoside triphosphate pyrophosphorylase (atp) | ATP + H2O → AMP + H+ + Diphosphate | cytosol | 3.6.1.8 | WP_006902697.1 | -
PYK2: Pyruvate kinase(2) | H+ + Phosphoenolpyruvate + UDP → Pyruvate + UTP | cytosol | 2.7.1.40 | WP_006904460.1 | -
PYK3: Pyruvate kinase(3) | GDP + H+ + Phosphoenolpyruvate → GTP + Pyruvate | cytosol | 2.7.1.40 | WP_006904460.1 | -
RNDR1: Ribonucleoside-diphosphate reductase (ADP) | ADP + Reduced thioredoxin → DADP + H2O + Oxidized thioredoxin | cytosol | 1.17.4.1 | WP_006904711.1 or (WP_006903194.1 and WP_006903195.1) | -
DADK: Deoxyadenylate kinase | ATP + DAMP ⇌ ADP + DADP | cytosol | 2.7.4.3 | WP_006902660.1 or WP_006902857.1 | -
NDPK8: Nucleoside-diphosphate kinase (ATP:dADP) | ATP + DADP ⇌ ADP + DATP | cytosol | 2.7.4.6 | WP_006902857.1 or WP_006904851.1 | -
NTPP5: Nucleoside triphosphate pyrophosphorylase (datp) | DATP + H2O → DAMP + H+ + Diphosphate | cytosol | 3.6.1.19 | WP_006902697.1 | -
NTD6: 5'-nucleotidase (dAMP) | DAMP + H2O → Deoxyadenosine + Phosphate | cytosol | 3.1.3.89 | WP_006904858.1 | -
RNDR2: Ribonucleoside-diphosphate reductase (GDP) | GDP + Reduced thioredoxin → DGDP + H2O + Oxidized thioredoxin | cytosol | 1.17.4.1 | WP_006904711.1 or (WP_006903194.1 and WP_006903195.1) | -
DGK1: Deoxyguanylate kinase (dGMP:ATP) | ATP + DGMP ⇌ ADP + DGDP | cytosol | 2.7.4.8 | WP_006905036.1 | -
NDPK5: Nucleoside-diphosphate kinase (ATP:dGDP) | ATP + DGDP ⇌ ADP + DGTP | cytosol | 2.7.4.6 | WP_006902857.1 or WP_006904851.1 | -
NTPP1: Nucleoside triphosphate pyrophosphorylase (dgtp) | DGTP + H2O → DGMP + H+ + Diphosphate | cytosol | 3.6.1.19 | WP_006902697.1 or WP_006904755.1 or WP_040827273.1 | -
RNDR4: Ribonucleoside-diphosphate reductase (UDP) | Reduced thioredoxin + UDP → DUDP + H2O + Oxidized thioredoxin | cytosol | 1.17.4.1 | WP_006904711.1 or (WP_006903194.1 and WP_006903195.1) | -
RNTR1: Ribonucleoside triphosphate reductase  ATP | ATP + Reduced thioredoxin → DATP + H2O + Oxidized thioredoxin | cytosol | 1.17.4.2 | WP_006903541.1 | -
RNTR2: Ribonucleoside triphosphate reductase  GTP | GTP + Reduced thioredoxin → DGTP + H2O + Oxidized thioredoxin | cytosol | 1.17.4.2 | WP_006903541.1 | -

Genes: WP_006903799.1, WP_006902857.1, WP_006905036.1, WP_006902708.1, WP_006904760.1, WP_006902729.1, WP_006903641.1, WP_006904703.1, WP_006904836.1, WP_006902660.1, WP_006903048.1, WP_006903793.1, WP_006903831.1, WP_006904080.1, WP_006904222.1, WP_040826887.1, WP_006902721.1, WP_006904714.1, WP_006904716.1, WP_006904030.1, WP_006904924.1, WP_006904220.1, WP_006904515.1, WP_006903572.1, WP_006904608.1, WP_006904851.1, WP_006902935.1, WP_006904450.1, WP_006904858.1, WP_006903192.1, WP_006903252.1, WP_006903775.1, WP_006902697.1, WP_006904755.1, WP_040827273.1, WP_006902906.1, WP_006904460.1, WP_006904711.1, WP_006903194.1, WP_006903195.1, WP_006903541.1, WP_006903842.1, WP_040827823.1, WP_006903910.1